Organism: Flavobacterium hiemivividum. Proteins placed by automatic annotation (unreviewed entries).

Sub-pathway: 7,8-dihydroneopterin triphosphate from GTP
Step 1 of 1: GTP cyclohydrolase I (EC 3.5.4.16). Genes: folE (E0F98_11390, A0A4R5CZ90), folE (E0F98_00095, A0A4R5D6I8)
  GTP + H2O = 7,8-dihydroneopterin 3'-triphosphate + formate + H(+) [RHEA:17473]

Pathway: 7,8-dihydroneopterin triphosphate biosynthesis (cofactor biosynthesis) in Flavobacterium hiemivividum.
